Prephenate biosynthesis in Trichococcus palustris

Class: Metabolic intermediate biosynthesis. Proteins placed by automatic annotation (unreviewed entries).

Sub-pathway: prephenate from chorismate
Step 1 of 1: chorismate mutase (EC 5.4.99.5); prephenate dehydratase (EC 4.2.1.51). Genes: Tpal_160 (A0A143Y419)
  chorismate = prephenate [RHEA:13897]
  prephenate + H(+) = 3-phenylpyruvate + CO2 + H2O [RHEA:21648]
